Organism: Crystallibacter crystallopoietes. Proteins placed by automatic annotation (unreviewed entries).

Sub-pathway: FAD from FMN
Step 1 of 1: FAD synthase (EC 2.7.7.2); riboflavin kinase (EC 2.7.1.26). Genes: SAMN04489742_4550 (A0A1H1H3G3)
  FMN + ATP + H(+) = FAD + diphosphate [RHEA:17237]
  riboflavin + ATP = FMN + ADP + H(+) [RHEA:14357]

Pathway: FAD biosynthesis (cofactor biosynthesis) in Crystallibacter crystallopoietes.
